Thiamine diphosphate biosynthesis in Ehrlichia japonica

Class: Cofactor biosynthesis. Proteins placed by automatic annotation (unreviewed entries).

Sub-pathway: thiamine phosphate from 4-amino-2-methyl-5-diphosphomethylpyrimidine and 4-methyl-5-(2-phosphoethyl)-thiazole
Step 1 of 1: thiamine phosphate synthase (EC 2.5.1.3). Genes: thiE (EHF_0780, X5H1M6)
  2-(2-carboxy-4-methylthiazol-5-yl)ethyl phosphate + 4-amino-2-methyl-5-(diphosphooxymethyl)pyrimidine + 2 H(+) = thiamine phosphate + CO2 + diphosphate [RHEA:47848]
  2-[(2R,5Z)-2-carboxy-4-methylthiazol-5(2H)-ylidene]ethyl phosphate + 4-amino-2-methyl-5-(diphosphooxymethyl)pyrimidine + 2 H(+) = thiamine phosphate + CO2 + diphosphate [RHEA:47844]
  4-methyl-5-(2-phosphooxyethyl)-thiazole + 4-amino-2-methyl-5-(diphosphooxymethyl)pyrimidine + H(+) = thiamine phosphate + diphosphate [RHEA:22328]

Sub-pathway: thiamine diphosphate from thiamine phosphate
Step 1 of 1: thiamine-phosphate kinase (EC 2.7.4.16). Genes: thiL (EHF_0472, X5GL90)
  thiamine phosphate + ATP = thiamine diphosphate + ADP [RHEA:15913]

Not placed at a step:
Member: phosphomethylpyrimidine synthase (EC 4.1.99.17). Genes: thiC (EHF_0703, X5GJM2)
  5-amino-1-(5-phospho-beta-D-ribosyl)imidazole + S-adenosyl-L-methionine = 4-amino-2-methyl-5-(phosphooxymethyl)pyrimidine + CO + 5'-deoxyadenosine + formate + L-methionine + 3 H(+) [RHEA:24840]
Member: thiazole synthase (EC 2.8.1.10). Genes: EHF_0179 (X5GBT4)
  [ThiS sulfur-carrier protein]-C-terminal-Gly-aminoethanethioate + 2-iminoacetate + 1-deoxy-D-xylulose 5-phosphate = [ThiS sulfur-carrier protein]-C-terminal Gly-Gly + 2-[(2R,5Z)-2-carboxy-4-methylthiazol-5(2H)-ylidene]ethyl phosphate + 2 H2O + H(+) [RHEA:26297]
Other members. Genes: thiD (EHF_0800, X5H4Q0)
